PARD3
Organism: Homo sapiens
Evidence: text mining, prediction, high-throughput screens or automatic expansion of pathway diagrams; not curated as such by hand
Identifier: Q8TEW0
Protein name: Partitioning defective 3 homolog

Text-mined or predicted regulation:
- CDK1 (Cyclin-dependent kinase 1) acts on PARD3 [NetworKIN; PMID 17570479]
- F2R (Proteinase-activated receptor 1) acts on PARD3 [REACH; PMID 27462467]
- AR (Androgen receptor) regulates transcription of PARD3 [HTRIdb, ReMap, DoRothEA confidence D; PMID 20610535]
- Transcription factors without a cited paper, each regulates transcription of PARD3: ASCL1, BMAL1, CBX2, CDX2, CEBPB, CEBPG, ELF3, FOSL2, FOXA2, GATA6, HOXA9, HOXB13, LHX2, MAFB, MAFF, MAFG, MAFK, MYOD1, NANOG, NR3C1, NR4A1, ONECUT1, PAX6, PDX1, POU2F1, POU4F2, SATB1, SMAD4, SOX2, SP1, TBX21, TCF12, TEAD4, TERF1, TWIST1, XBP1, ZNF217, ZNF750 [ReMap, DoRothEA confidence D]; CEBPA, FOXA1, GATA2, GATA3 [PAZAR, ReMap, DoRothEA confidence B]; CTCF, E2F1, EGR1, ESR1, ETS1, HNF4A, PRDM14, RUNX1, SPI1, STAT1, TAL1, TFAP2C, TP53 [PAZAR, DoRothEA confidence D]; FOS [JASPAR, PAZAR, ReMap, DoRothEA confidence B]; FOXO1, MEIS1, NFIC, ZNF143 [ARACNe-GTEx, ReMap, DoRothEA confidence C]; HNF1B [HOCOMOCO, JASPAR, ReMap, DoRothEA confidence C]; JUND, PBX3 [JASPAR, ReMap, DoRothEA confidence C]; MITF [ARACNe-GTEx, PAZAR, DoRothEA confidence D]
- Phosphorylation at Ser144 by F2R [REACH; PMID 27462467]
- Phosphorylation at Ser383 by CDK1 [KEA; PMID 17570479]
- Phosphorylation at Ser873 by F2R [REACH; PMID 27462467]